A KEGG organism pathway
Organism: Drosophila willistoni (Eukaryotes > Animals > Insects > Diptera)
Projected from a reference pathway through KEGG orthologs, so not all of it need apply to this organism.

Interactions and regulation (reference wiring, genes placed by orthology)
* Key: -> activation, -| inhibition, => induced expression, =| repressed expression, --- binding, -+- dissociation, ..> indirect effect, -/- lost interaction, ... state change.
* 6646417 [CUBN]/6649047 [CUBN] --- Amnionless
* Cyanocobalamin/Methylcobalamin/Cobamide coenzyme --- 6646417 [CUBN]/6649047 [CUBN]

Genes
* 6646417: cubilin homolog [K14616]
* 6649047: cubilin homolog [K14616]
* Amnionless (6642247): protein amnionless [K18259]
* MRP (6643888): multidrug resistance-associated protein 1 isoform X1 [K05665; EC 7.6.2.3]
* 6642462: thiamine transporter 1 [K14610]
* 6650278: thiamine transporter 1 [K14610]
* 6650279: thiamine transporter 1 [K14610]
* 6647200: solute carrier family 52, riboflavin transporter, member 3-B [K14620]
* 6651098: solute carrier family 23 member 1 [K14611]
* 26529931: proton-coupled folate transporter [K14613]
* 6649880: proton-coupled folate transporter isoform X1 [K14613]
* 6652087: proton-coupled folate transporter [K14613]
* 6652156: proton-coupled folate transporter [K14613]
* 6652157: proton-coupled folate transporter isoform X1 [K14613]
* 6652159: proton-coupled folate transporter [K14613]
* 6638005: sensory neuron membrane protein 1 [K13885]
* ninaD (6643552): protein croquemort [K13885]
* 6641432: pancreatic triacylglycerol lipase [K14073; EC 3.1.1.3]
* 6641619: pancreatic triacylglycerol lipase [K14073; EC 3.1.1.3]
* 6647512: pancreatic triacylglycerol lipase [K14073; EC 3.1.1.3]
* 6647781: phospholipase A1 VesT1.02 [K14073; EC 3.1.1.3]
* 6647782: pancreatic triacylglycerol lipase isoform X1 [K14073; EC 3.1.1.3]

Name of this pathway: Vitamin digestion and absorption - Drosophila willistoni
KEGG pathway dwi04977
Class: Organismal Systems > Digestive system
